Minicystis-rosea (paromita98/RECONSTRUCTION-OF-GENOME-SCALE-METABOLIC-MODEL): cis-genanyl-CoA degradation
Organism: Minicystis rosea
5 reactions and 4 genes.

1. 3-hydroxy-3-(4-methylpent-3-en-1-yl)glutaryl-CoA acetate-lyase (7-methyl-3-oxooct-6-enoyl-CoA-forming), EC 4.1.3.4
   3-Hydroxy-3-(4-methylpent-3-en-1-yl)glutaryl-CoA <-> Acetate + 7-Methyl-3-oxo-6-octenoyl-CoA  (cytosol)
   Genes: NZ_CP016211_1_1256027_1255158

2. Acetate:CoA ligase (AMP-forming), EC 6.2.1.1
   ATP + CoA + Acetate -> H+ + AMP + PPi + Acetyl-CoA  (cytosol)
   Genes: NZ_CP016211_1_10889670_10887721 or NZ_CP016211_1_9541861_9543774

3. ATP:acetate adenylyltransferase, EC 6.2.1.1
   ATP + Acetate -> PPi + Acetyl adenylate  (cytosol)
   Genes: NZ_CP016211_1_10889670_10887721 or NZ_CP016211_1_9541861_9543774

4. acetyl adenylate:CoA acetyltransferase, EC 6.2.1.1
   CoA + Acetyl adenylate -> H+ + AMP + Acetyl-CoA  (cytosol)
   Genes: NZ_CP016211_1_10889670_10887721 or NZ_CP016211_1_9541861_9543774

5. geranoyl-CoA:carbon-dioxide ligase (ADP-forming), EC 6.4.1.5
   ATP + H2CO3 + Geranoyl-CoA <-> H+ + ADP + Phosphate + Isohexenyl-glutaconyl-CoA  (cytosol)
   Genes: NZ_CP016211_1_15050100_15052112

Genes: NZ_CP016211_1_10889670_10887721, NZ_CP016211_1_9541861_9543774, NZ_CP016211_1_1256027_1255158, NZ_CP016211_1_15050100_15052112